MapMan bin: External stimuli response > symbiont > symbiosis signalling pathway > LysM receptor kinase (NFR5/NFP)
Species: Salvia bowleyana
Database: MapMan bin assignment (PLAZA 5.0)
Identifier: 26.10.1.2
Parent bin: External stimuli response > symbiont > symbiosis signalling pathway

Genes assigned to this bin (2):
- SalBow1G1676
- SalBow2G2098
